Pathway: Naphthalene degradation - Anoxybacteroides amylolyticum
KEGG pathway aamy00626
Organism: Anoxybacteroides amylolyticum (Prokaryotes > Bacteria > Bacilli > Anoxybacteroides)
Genes are placed on KEGG's reference pathway by orthology. The organism may not use every step.
Class: Metabolism > Xenobiotics biodegradation and metabolism

## Reactions
1-Hydroxymethylnaphthalene => 1-Naphthaldehyde. 1-Hydroxymethylnaphthalene + NAD+ <=> 1-Naphthaldehyde + NADH + H+ (R06917, EC 1.1.1.1). Catalysed by acetaldehyde dehydrogenase / alcohol dehydrogenase: GFC30_272; alcohol dehydrogenase, propanol-preferring: adhT (GFC30_1926), adh (GFC30_353).
(2-Naphthyl)methanol => 2-Naphthaldehyde. (2-Naphthyl)methanol + NAD+ <=> 2-Naphthaldehyde + NADH + H+ (R06927, EC 1.1.1.1). Catalysed by acetaldehyde dehydrogenase / alcohol dehydrogenase: GFC30_272; alcohol dehydrogenase, propanol-preferring: adhT, adh.
